Photosynthesis > photophosphorylation > photosystem II > repair and reassembly cycle > photoprotective factor (MPH1)
Solanum lycopersicum, MapMan bin assignment (MapMan store resource 539)

Identifier: 1.1.1.4.5
Parent bin: Photosynthesis > photophosphorylation > photosystem II > repair and reassembly cycle

Genes assigned to this bin (1):
- LOC543930 (PSII-associated proline-rich protein)
